Pathway: Lipopolysaccharide biosynthesis - Xanthomonas campestris pv. campestris ATCC 33913
KEGG pathway xcc00540
Organism: Xanthomonas campestris pv. campestris ATCC 33913 (Prokaryotes > Bacteria > other Gammaproteobacteria > Xanthomonas)
Projected from a reference pathway through KEGG orthologs, so not all of it need apply to this organism.
Class: Metabolism > Glycan biosynthesis and metabolism

[KDO2-lipid A biosynthesis, Raetz pathway, LpxL-LpxM type (module M00060, partly present)]
1) UDP-N-acetyl-alpha-D-glucosamine => UDP-3-O-(3-hydroxytetradecanoyl)-N-acetylglucosamine. (3R)-3-Hydroxytetradecanoyl-[acyl-carrier protein] + UDP-N-acetyl-alpha-D-glucosamine <=> Acyl-carrier protein + UDP-3-O-(3-hydroxytetradecanoyl)-N-acetylglucosamine (R04567, EC 2.3.1.129). Catalysed by UDP-N-acetylglucosamine acyltransferase: lpxA (XCC1361).
2) UDP-3-O-(3-hydroxytetradecanoyl)-N-acetylglucosamine => UDP-3-O-(3-hydroxytetradecanoyl)-D-glucosamine. UDP-3-O-(3-hydroxytetradecanoyl)-N-acetylglucosamine + H2O <=> UDP-3-O-(3-hydroxytetradecanoyl)-D-glucosamine + Acetate (R04587, EC 3.5.1.108). Catalysed by UDP-3-O-[3-hydroxymyristoyl] N-acetylglucosamine deacetylase: lpxC (XCC0731).
3) UDP-3-O-(3-hydroxytetradecanoyl)-D-glucosamine => UDP-2,3-bis(3-hydroxytetradecanoyl)glucosamine. UDP-3-O-(3-hydroxytetradecanoyl)-D-glucosamine + (3R)-3-Hydroxytetradecanoyl-[acyl-carrier protein] <=> UDP-2,3-bis(3-hydroxytetradecanoyl)glucosamine + Acyl-carrier protein (R04550, EC 2.3.1.191). Catalysed by UDP-3-O-[3-hydroxymyristoyl] glucosamine N-acyltransferase: lpxD (XCC1363).
4) UDP-2,3-bis(3-hydroxytetradecanoyl)glucosamine => Lipid X. UDP-2,3-bis(3-hydroxytetradecanoyl)glucosamine + H2O <=> UMP + Lipid X (R04549, EC 3.6.1.54). Catalysed by UDP-2,3-diacylglucosamine hydrolase: XCC0957.
5) UDP-2,3-bis(3-hydroxytetradecanoyl)glucosamine + Lipid X => Lipid A disaccharide. UDP-2,3-bis(3-hydroxytetradecanoyl)glucosamine + Lipid X <=> UDP + Lipid A disaccharide (R04606, EC 2.4.1.182). Catalysed by lipid-A-disaccharide synthase: lpxB (XCC1360).
6) Lipid A disaccharide => 2,3,2'3'-Tetrakis(3-hydroxytetradecanoyl)-D-glucosaminyl-1,6-beta-D-glucosamine 1,4'-bisphosphate. ATP + Lipid A disaccharide <=> ADP + 2,3,2'3'-Tetrakis(3-hydroxytetradecanoyl)-D-glucosaminyl-1,6-beta-D-glucosamine 1,4'-bisphosphate (R04657, EC 2.7.1.130). Catalysed by tetraacyldisaccharide 4'-kinase: lpxK (XCC2119).
7) 2,3,2'3'-Tetrakis(3-hydroxytetradecanoyl)-D-glucosaminyl-1,6-beta-D-glucosamine 1,4'-bisphosphate => 3-Deoxy-D-manno-octulosonyl-lipid IV(A). 2,3,2'3'-Tetrakis(3-hydroxytetradecanoyl)-D-glucosaminyl-1,6-beta-D-glucosamine 1,4'-bisphosphate + CMP-3-deoxy-D-manno-octulosonate <=> 3-Deoxy-D-manno-octulosonyl-lipid IV(A) + CMP (R04658, EC 2.4.99.12). Catalysed by 3-deoxy-D-manno-octulosonic-acid transferase: kdtA (XCC3337).
8) 3-Deoxy-D-manno-octulosonyl-lipid IV(A) => KDO2-lipid IVA. 3-Deoxy-D-manno-octulosonyl-lipid IV(A) + CMP-3-deoxy-D-manno-octulosonate <=> KDO2-lipid IVA + CMP (R05074, EC 2.4.99.13). Catalysed by 3-deoxy-D-manno-octulosonic-acid transferase: kdtA.
9) KDO2-lipid IVA => Lauroyl-KDO2-lipid IV(A). Dodecanoyl-[acyl-carrier protein] + KDO2-lipid IVA <=> Lauroyl-KDO2-lipid IV(A) + Acyl-carrier protein (R05146, EC 2.3.1.241). Catalysed by Kdo2-lipid IVA lauroyltransferase/acyltransferase: htrB (XCC3338), htrB (XCC3738).
10) Lauroyl-KDO2-lipid IV(A) => KDO2-lipid A. Reaction R05075. No gene is listed for this step.

[Further reactions]
- 1-Dephospho-KDO2-lipid A => 1-PEtN-KDO2-lipid A. Phosphatidylethanolamine + 1-Dephospho-KDO2-lipid A <=> Diacylglycerol + 1-PEtN-KDO2-lipid A (R12202, EC 2.7.8.43). Catalysed by lipid A ethanolaminephosphotransferase: yjdB (XCC1117).
- 4'-Dephosphorylated 1-PEtN-KDO-lipid A => H. pylori KDO-lipid A. 4'-Dephosphorylated 1-PEtN-KDO-lipid A + H2O <=> H. pylori KDO-lipid A + (R)-3-(Tetradecanoyloxy)hexadecanoic acid (R12204, EC 3.1.1.-). Catalysed by lipid A 3-O-deacylase: XCC3455.
- 3-Deoxy-D-manno-octulosonyl-lipid IV(A) => 4-O-Phospho-alpha-Kdo-(2->6)-lipid IVA. 3-Deoxy-D-manno-octulosonyl-lipid IV(A) + ATP <=> 4-O-Phospho-alpha-Kdo-(2->6)-lipid IVA + ADP (R09767, EC 2.7.1.166). Catalysed by 3-deoxy-D-manno-octulosonic acid kinase: XCC0993.
- KDO2-lipid A => KDO2-lipid A 1-(2-aminoethyl diphosphate). Phosphatidylethanolamine + KDO2-lipid A <=> Diacylglycerol + KDO2-lipid A 1-(2-aminoethyl diphosphate) (R11555, EC 2.7.8.43). Catalysed by lipid A ethanolaminephosphotransferase: yjdB.
- KDO2-lipid A 1-(2-aminoethyl diphosphate) => KDO2-lipid A 1,4'-bis(2-aminoethyl diphosphate). Phosphatidylethanolamine + KDO2-lipid A 1-(2-aminoethyl diphosphate) <=> Diacylglycerol + KDO2-lipid A 1,4'-bis(2-aminoethyl diphosphate) (R11557, EC 2.7.8.43). Catalysed by lipid A ethanolaminephosphotransferase: yjdB.
- KDO2-lipid A => 3'-O-Deacylated KDO2-lipid A. KDO2-lipid A + H2O <=> 3'-O-Deacylated KDO2-lipid A + (R)-3-(Tetradecanoyloxy)tetradecanoic acid (R12196, EC 3.1.1.-). Catalysed by lipid A 3-O-deacylase: XCC3455.
- KDO2-lipid A => (S)-2-Hydroxymyristate-modified lipid A. KDO2-lipid A + 2-Oxoglutarate + Oxygen <=> (S)-2-Hydroxymyristate-modified lipid A + Succinate + CO2 (R12210, EC 1.14.11.-). Catalysed by beta-hydroxylase: aspH (XCC0382).
- Octadecanoyl-[acyl-carrier protein] + H. pylori KDO2-lipid IVA <=> Stearoyl-KDO2-lipid IVA + Acyl-carrier protein (R12193, EC 2.3.1.-). Catalysed by Kdo2-lipid IVA lauroyltransferase/acyltransferase: htrB.
- 3-Deoxy-D-manno-octulosonyl-lipid IV(A) + CMP-3-deoxy-D-manno-octulosonate <=> Di[3-deoxy-D-manno-octulosonyl]-lipid IV(A) + CMP (R06285, EC 2.4.99.13). Catalysed by 3-deoxy-D-manno-octulosonic-acid transferase: kdtA.

[Other genes on the map]
- XCC3745: conserved hypothetical protein [K02847; EC 2.4.99.26]
